EMBL GEMs Desulfatiglans anilini DSM 4660: Murein Recycling
Organism: Desulfatiglans anilini DSM 4660
31 reactions and 14 genes.
The model file names no subsystems; reactions are grouped by the subsystem or pathway that their identifiers have in BiGG, VMH, KEGG or MetaCyc, so a group may be only a fragment of its pathway.

reaction | equation | compartment | EC | gene rule | PMID
MDDEP3pp: Murein D,D-endopeptidase (murein5px4p) (periplasm) | H2O + Two disacharide linked murein units, pentapeptide crosslinked tetrapeptide (A2pm->D-ala) (middle of chain) → Two linked disacharide pentapeptide and tetrapeptide murein units (uncrosslinked, middle of chain) | periplasm | - | WP_051184741.1 | -
MDDEP4pp: Murein D,D-endopeptidase (murein4px4px4p) (periplasm) | H2O + Three disacharide linked murein units (tetrapeptide crosslinked tetrapeptide (A2pm->D-ala) & tetrapeptide corsslinked tetrapeptide (A2pm->D-ala)) (middle of chain) → Three disacharide linked murein units (tetrapeptide crosslinked tetrapeptide (A2pm->D-ala), one uncrosslinked tetrapaptide) (middle of chain) | periplasm | - | WP_051184741.1 | -
MLTGY4pp: Murein lytic transglycosylase (murein4px4p4p) (periplasm) | Three disacharide linked murein units (tetrapeptide crosslinked tetrapeptide (A2pm->D-ala), one uncrosslinked tetrapaptide) (middle of chain) → N-Acetyl-D-glucosamine(anhydrous)N-Acetylmuramyl-tetrapeptide + Two disacharide linked murein units, tetrapeptide corsslinked tetrapeptide (A2pm->D-ala) (middle of chain) | periplasm | - | WP_035253020.1 or WP_035254148.1 or WP_084517147.1 | -
AGM4PApp: N-Acetyl-D-glucosamine(anhydrous)N-Acetylmuramyl-tetrapeptide amidase (periplasm) | N-Acetyl-D-glucosamine(anhydrous)N-Acetylmuramyl-tetrapeptide + H2O → L-alanine-D-glutamate-meso-2,6-diaminoheptanedioate-D-alanine + N-Acetyl-D-glucosamine(anhydrous)N-Acetylmuramic acid | periplasm | - | WP_051184602.1 | -
4PCPpp: Tetrapeptide L,D-carboxypeptidase (periplasm) | L-alanine-D-glutamate-meso-2,6-diaminoheptanedioate-D-alanine + H2O → L-alanine-D-glutamate-meso-2,6-diaminoheptanedioate + D-Alanine | periplasm | - | - | -
3PEPTabcpp: Tripeptide (LalaDgluMdap) transport via ABC system (periplasm) | ATP [cytosol] + H2O [cytosol] + L-alanine-D-glutamate-meso-2,6-diaminoheptanedioate [periplasm] → L-alanine-D-glutamate-meso-2,6-diaminoheptanedioate [cytosol] + ADP [cytosol] + H+ [cytosol] + Phosphate [cytosol] | several | - | - | -
UM3PL: UDP-N-acetylmuramate:L-alanyl-gamma-D-glutamyl-meso-diaminopimelate ligase | L-alanine-D-glutamate-meso-2,6-diaminoheptanedioate + ATP + UDP-N-acetylmuramate → ADP + H+ + Phosphate + UDP-N-acetylmuramoyl-L-alanyl-D-gamma-glutamyl-meso-2,6-diaminopimelate | cytosol | - | WP_028320989.1 | -
AGMt2pp: GlcNAc-anhMurNAc transport in via proton symport (periplasm) | N-Acetyl-D-glucosamine(anhydrous)N-Acetylmuramic acid [periplasm] + H+ [periplasm] → N-Acetyl-D-glucosamine(anhydrous)N-Acetylmuramic acid [cytosol] + H+ [cytosol] | several | - | WP_028320779.1 | -
AGMH: N-Acetyl-D-glucosamine(anhydrous)N-Acetylmuramyl beta -1,4-N-acetylglucosaminidase | N-Acetyl-D-glucosamine(anhydrous)N-Acetylmuramic acid + H2O → N-Acetyl-D-glucosamine + 1,6-anhydrous-N-Acetylmuramate | cytosol | - | WP_051184425.1 | -
ACGAMK: N-acetylglucosamine kinase | N-Acetyl-D-glucosamine + ATP → N-Acetyl-D-glucosamine 6-phosphate + ADP + H+ | cytosol | 2.7.1.59 | - | -
ANHMK: 1,6-anhydrous-N-Acetylmuramate kinase | 1,6-anhydrous-N-Acetylmuramate + ATP + H2O → N-acetylmuramate 6-phosphate + ADP + H+ | cytosol | - | - | -
AGM4Pt2pp: GlcNAc-anhMurNAc tetrapeptide transport in via proton symport (periplasm) | N-Acetyl-D-glucosamine(anhydrous)N-Acetylmuramyl-tetrapeptide [periplasm] + H+ [periplasm] → N-Acetyl-D-glucosamine(anhydrous)N-Acetylmuramyl-tetrapeptide [cytosol] + H+ [cytosol] | several | - | WP_028320779.1 | -
AGM4PA: N-Acetyl-D-glucosamine(anhydrous)N-Acetylmuramyl-tetrapeptide amidase | N-Acetyl-D-glucosamine(anhydrous)N-Acetylmuramyl-tetrapeptide + H2O → L-alanine-D-glutamate-meso-2,6-diaminoheptanedioate-D-alanine + N-Acetyl-D-glucosamine(anhydrous)N-Acetylmuramic acid | cytosol | - | WP_051184602.1 | -
4PCP: Tetrapeptide L,D-carboxypeptidase | L-alanine-D-glutamate-meso-2,6-diaminoheptanedioate-D-alanine + H2O → L-alanine-D-glutamate-meso-2,6-diaminoheptanedioate + D-Alanine | cytosol | - | WP_084516716.1 | -
UM4PL: UDP-N-acetylmuramate:L-alanyl-gamma-D-glutamyl-meso-diaminopimelate-D-alanine ligase | L-alanine-D-glutamate-meso-2,6-diaminoheptanedioate-D-alanine + ATP + UDP-N-acetylmuramate → ADP + H+ + Phosphate + UDP-N-acetylmuramoyl-L-alanyl-D-gamma-glutamyl-meso-2,6-diaminopimelate-D-alanine | cytosol | - | WP_028320989.1 | -
UM4PCP: UDP-N-acetylmuramoyl-L-alanyl-D-gamma-glutamyl-meso-2,6-diaminopimelate-D-alanine L,D-carboxypeptidase | H2O + UDP-N-acetylmuramoyl-L-alanyl-D-gamma-glutamyl-meso-2,6-diaminopimelate-D-alanine → D-Alanine + UDP-N-acetylmuramoyl-L-alanyl-D-gamma-glutamyl-meso-2,6-diaminopimelate | cytosol | - | WP_084516716.1 | -
AGM4PCP: N-Acetyl-D-glucosamine(anhydrous)N-Acetylmuramyl-tetrapeptide L,D-carboxypeptidase | N-Acetyl-D-glucosamine(anhydrous)N-Acetylmuramyl-tetrapeptide + H2O → D-Alanine + N-Acetyl-D-glucosamine(anhydrous)N-Acetylmuramyl-tripeptide | cytosol | - | WP_084516716.1 | -
AGM3PA: N-Acetyl-D-glucosamine(anhydrous)N-Acetylmuramyl-tripeptide amidase | N-Acetyl-D-glucosamine(anhydrous)N-Acetylmuramyl-tripeptide + H2O → L-alanine-D-glutamate-meso-2,6-diaminoheptanedioate + N-Acetyl-D-glucosamine(anhydrous)N-Acetylmuramic acid | cytosol | - | WP_051184602.1 | -
AGM3PH: N-Acetyl-D-glucosamine(anhydrous)N-Acetylmuramyl-tripeptide beta -1,4-N-acetylglucosaminidase | N-Acetyl-D-glucosamine(anhydrous)N-Acetylmuramyl-tripeptide + H2O → N-Acetyl-D-glucosamine + 1,6-anhydrous-N-Acetylmuramyl-tripeptide | cytosol | - | WP_051184425.1 | -
AM3PA: Anhydrous-N-Acetylmuramyl-tripeptide amidase | 1,6-anhydrous-N-Acetylmuramyl-tripeptide + H2O → L-alanine-D-glutamate-meso-2,6-diaminoheptanedioate + 1,6-anhydrous-N-Acetylmuramate | cytosol | - | WP_051184602.1 | -
AGM4PH: N-Acetyl-D-glucosamine(anhydrous)N-Acetylmuramyl-tetrapeptide beta -1,4-N-acetylglucosaminidase | N-Acetyl-D-glucosamine(anhydrous)N-Acetylmuramyl-tetrapeptide + H2O → N-Acetyl-D-glucosamine + 1,6-anhydrous-N-Acetylmuramyl-tetrapeptide | cytosol | - | WP_051184425.1 | -
AM4PA: Anhydrous-N-Acetylmuramyl-tetrapeptide amidase | 1,6-anhydrous-N-Acetylmuramyl-tetrapeptide + H2O → L-alanine-D-glutamate-meso-2,6-diaminoheptanedioate-D-alanine + 1,6-anhydrous-N-Acetylmuramate | cytosol | - | WP_051184602.1 | -
AM4PCP: Anhydrous-N-Acetylmuramyl-tetrapeptide L,D-carboxypeptidase | 1,6-anhydrous-N-Acetylmuramyl-tetrapeptide + H2O → D-Alanine + 1,6-anhydrous-N-Acetylmuramyl-tripeptide | cytosol | - | WP_084516716.1 | -
MDDEP1pp: Murein D,D-endopeptidase (murein4px4p) (periplasm) | H2O + Two disacharide linked murein units, tetrapeptide corsslinked tetrapeptide (A2pm->D-ala) (middle of chain) → Two linked disacharide tetrapeptide murein units (uncrosslinked, middle of chain) | periplasm | - | WP_051184741.1 | -
MLTGY1pp: Murein lytic transglycosylase (murein4p4p) (periplasm) | Two linked disacharide tetrapeptide murein units (uncrosslinked, middle of chain) → 2 N-Acetyl-D-glucosamine(anhydrous)N-Acetylmuramyl-tetrapeptide | periplasm | - | WP_035253020.1 or WP_035254148.1 or WP_084517147.1 | -
MLDEP1pp: Murein L,D-endopeptidase (murein3px3p) (periplasm) | H2O + Two disacharide linked murein units, tripeptide crosslinked tripeptide (A2pm->A2pm) (middle of chain) → Two linked disacharide tripeptide murein units (uncrosslinked, middle of chain) | periplasm | - | WP_028320188.1 or WP_028321675.1 or WP_028321961.1 or WP_051184379.1 or WP_051184681.1 | -
MLTGY3pp: Murein lytic transglycosylase (murein3p3p) (periplasm) | Two linked disacharide tripeptide murein units (uncrosslinked, middle of chain) → 2 N-Acetyl-D-glucosamine(anhydrous)N-Acetylmuramyl-tripeptide | periplasm | - | WP_035253020.1 or WP_035254148.1 or WP_084517147.1 | -
AGM3PApp: N-Acetyl-D-glucosamine(anhydrous)N-Acetylmuramyl-tripeptide amidase (periplasm) | N-Acetyl-D-glucosamine(anhydrous)N-Acetylmuramyl-tripeptide + H2O → L-alanine-D-glutamate-meso-2,6-diaminoheptanedioate + N-Acetyl-D-glucosamine(anhydrous)N-Acetylmuramic acid | periplasm | - | WP_051184602.1 | -
AGM3Pt2pp: GlcNAc-anhMurNAc tripeptide transport in via proton symport (periplasm) | N-Acetyl-D-glucosamine(anhydrous)N-Acetylmuramyl-tripeptide [periplasm] + H+ [periplasm] → N-Acetyl-D-glucosamine(anhydrous)N-Acetylmuramyl-tripeptide [cytosol] + H+ [cytosol] | several | - | WP_028320779.1 | -
MLDEP2pp: Murein L,D-endopeptidase (murein5px3p) (periplasm) | H2O + Two disacharide linked murein units, pentapeptide corsslinked tripeptide (A2pm->A2pm) (middle of chain) → Two linked disacharide pentapeptide and tripeptide murein units (uncrosslinked, middle of chain) | periplasm | - | WP_028320188.1 or WP_028321675.1 or WP_028321961.1 or WP_051184379.1 or WP_051184681.1 | -
MLTGY2pp: Murein lytic transglycosylase (murein4p3p) (periplasm) | Two linked disacharide tetrapeptide and tripeptide murein units (uncrosslinked, middle of chain) → N-Acetyl-D-glucosamine(anhydrous)N-Acetylmuramyl-tripeptide + N-Acetyl-D-glucosamine(anhydrous)N-Acetylmuramyl-tetrapeptide | periplasm | - | WP_035253020.1 or WP_035254148.1 or WP_084517147.1 | -